Sulfur metabolism in Natranaerovirga pectinivora DSM 24629
Subsystem of AGORA2 Natranaerovirga pectinivora DSM 24629, a genome-scale metabolic model of Natranaerovirga pectinivora DSM 24629, version 2.01. It holds 4 reactions and 6 genes.
Reactions are grouped by the subsystem they have in other AGORA2 strains.

1. Sulfite reductase (ferredoxin), EC 1.8.7.1
   3 Oxidized ferredoxin + 3 H2O + Hydrogen sulfide ⇌ 3 Reduced ferredoxin + 2 H+ + Sulfite  (cytoplasm)
   Genes: Natranaerovirga_pectinivora_DSM_24629__.RAST.CDS.1914

2. AMP,sulfite:(FAD) oxidoreductase, EC 1.8.99.2
   AMP + FAD + 2 H+ + Sulfite ⇌ 5-adenylyl sulfate(2-) + FADH2  (cytoplasm)
   Genes: Natranaerovirga_pectinivora_DSM_24629__.RAST.CDS.1921 and Natranaerovirga_pectinivora_DSM_24629__.RAST.CDS.1920

3. Sulfate adenyltransferase, EC 2.7.7.4
   ATP + GTP + H2O + sulfate → 5-adenylyl sulfate(2-) + GDP + phosphate + Diphosphate  (cytoplasm)
   Genes: Natranaerovirga_pectinivora_DSM_24629__.RAST.CDS.1922 and Natranaerovirga_pectinivora_DSM_24629__.RAST.CDS.1923

4. Thioredoxin reductase (EC 1.8.1.9)
   H+ + NADPH + Oxidized thioredoxin ⇌ NADP+ + Reduced thioredoxin  (cytoplasm)
   Genes: Natranaerovirga_pectinivora_DSM_24629__.RAST.CDS.2298